A pathway in Canis familiaris.

How the pathway is wired (the order is not curated; it follows the arrows of the diagram):
1. TRH [nucleus] -> CGA [nucleus]
2. CGA [nucleus] -> SLC5A5
3. CGA [nucleus] -> TSHR
4. (131 Iodide, 127 Iodide) => (127 Iodide, 131 Iodide) (with SLC5A5)
5. (127 Iodide, 131 Iodide) -> SLC26A6 (CELSR3)
6. SLC26A6 (CELSR3) -> (131 Iodide, 127 Iodide)
7. (131 Iodide, 127 Iodide) is linked to TPO
8. DUOX1:DUOX2 complex -> H202
9. H202 -> TPO
10. ATP -> cAMP
11. cAMP -> (PRKAA1, PRKAA2)
12. (PRKAA1, PRKAA2) -> CREB1
13. (PRKAA1, PRKAA2) -> (RAP1A, RAP1B)
14. CREB1 -> CREB1 [vesicle]
15. CREB1 [vesicle] -> TG gene expression [vesicle]
16. TG gene expression [vesicle] -> TG
17. TG => mono- and di-iodotyrosines
18. mono- and di-iodotyrosines => Thyroxine (T4)
19. mono- and di-iodotyrosines => Triiodothyronine (T3)
20. (RAP1A, RAP1B) -> (MAP2K1, MAP2K2)
21. (MAP2K1, MAP2K2) -> (ERK1, MAPK1)
22. ERK1 -> ELK1 [vesicle]
23. ELK1 [vesicle] -> TG gene expression [vesicle]
24. L-Tyrosine -> TG (catalysed by TPO)
25. PtdIns(4,5)P2 -> DAG
26. PtdIns(4,5)P2 -> Ins(1,4,5)P3
27. DAG -> PRKCA
28. PRKCA -> RAF1
29. PRKCA -> NFKB1
30. RAF1 -> (MAP2K1, MAP2K2)
31. NFKB1 is linked to TG gene expression [vesicle]
32. Ins(1,4,5)P3 -> Ca²⁺
33. Ca²⁺ -> TG gene expression [vesicle]

Also drawn, without a connecting line: ANO1; CLCN5; ADCY1; PLCD1

Members (26): CGA, TRH, TG, TPO, TSHR, ADCY1, PRKAA1, PRKAA2, CREB1, RAP1A, RAP1B, MAP2K1, MAP2K2, ERK1, MAPK1, ELK1, PLCD1, PRKCA, RAF1, NFKB1, SLC5A5, CELSR3, ANO1, CLCN5, DUOX1, DUOX2

Compounds: ATP, H202, cAMP, PtdIns(4,5)P2, Triiodothyronine (T3), 127 Iodide, 131 Iodide, L-Tyrosine, Thyroxine (T4), Ins(1,4,5)P3, DAG, Ca²⁺

This is the pathway: Thyroxine (thyroid hormone) production
Organism: Canis familiaris. WikiPathways WP1981.
This pathway was inferred from Homo sapiens pathway WP1981.gpml (WP1981_r139940) with a 100.0% conversion rate.
Classified as: thyroid hormone signaling pathway; thyroid gland disease

Thyroxine hormone is produced in the thyroid gland from tyrosine and iodine. Thyrotropin-releasing hormone (TRH) is produced by the hypothalamus. It stimulates the production of thyroid-stimulating hormone (TSH) in the anterior pituitary gland, which affects the thyroid-stimulating hormone receptor (TSHR). Iodine is captured by a hydrogen peroxide trap procuced by thyroid peroxidase and added to the 3' and 5' postitions of tyrosine. This can either be free tyrosine or a tyrosine residue in thyroglobuline. After the multiple iodination steps this produces T3 and T4. 
The production of the thyroid hormones thyroxine (T4),tri-iodothyronine (T3) and reverse T3 (rT3) is dependent on the organification of iodine into thyroglobulin (Tg), the major protein product of the thyroid (2). This involves thyroid peroxidase catalyzed iodination of tyrosine residues in Tg to form mono- and di-iodotyrosines and their subsequent crosslinking to form the iodothyronines T3 and T4.

Iodine 131 is an important radioactive fallout product. It was released in the atmosphere after nuclear tests and after nuclear incidents like at Tchernobyl and Fukushima. Since the iodine is concentrated in the thyroid glant as a substrate for the process described here non-radioactive iodine 127 is given as competitor to people exposed.

Diagram labels: Basolateral membrane; Follicular lumen; Hypothalamus; Anterior pituitary; DUOX system; Thyroid; Gαs; Iodination of tyrosine; Gαq; Spontaneous crosslinking
Literature for components:
- TG: PMID 221813
References:
- Ron E et al. (1995) Thyroid cancer after exposure to external radiation: a pooled analysis of seven studies. Radiat Res. PMID 7871153
- Citterio CE et al. (2019) The role of thyroglobulin in thyroid hormonogenesis. Nat Rev Endocrinol. PMID 30886364
- Van Herle, A.J . et al. (1979) Control of thyroglobulin synthesis and secretion N. Engl. J. Med. 301:239. PMID 221813